Organism: Physcomitrium patens
Source: MapMan bin assignment (MapMan store resource 542)

Genes assigned to this bin (2):
- pp3c15_18160v3.1
- pp3c9_22270v3.1

MapMan bin: DNA damage response > nucleotide excision repair (NER) > global genome nucleotide excision repair (GG-NER) > UV-damaged DNA-binding protein (UV-DDB) heterodimer > ubiquitination complex adapter component DDB1
Identifier: 14.6.1.3.1
Parent bin: DNA damage response > nucleotide excision repair (NER) > global genome nucleotide excision repair (GG-NER) > UV-damaged DNA-binding protein (UV-DDB) heterodimer
